A KEGG organism pathway
Organism: Neobacillus nitrireducens OS1-33 (Prokaryotes > Bacteria > Bacilli > Caryophanales)
Genes are placed on KEGG's reference pathway by orthology. The organism may not use every step.
Only part of this genome's gene assignments is listed here.

Reactions:
* L-Tyrosine <=> 3-(4-Hydroxyphenyl)pyruvate. L-Tyrosine + 2-Oxoglutarate <=> 3-(4-Hydroxyphenyl)pyruvate + L-Glutamate (R00734, EC 2.6.1.9). Catalysed by histidinol-phosphate aminotransferase: hisC (RCG22_23690).
* 3,4-Dihydroxyphenylethyleneglycol <=> 3,4-Dihydroxymandelaldehyde. 3,4-Dihydroxyphenylethyleneglycol + NAD+ <=> 3,4-Dihydroxymandelaldehyde + NADH + H+ (R04880, EC 1.1.1.1). Catalysed by acetaldehyde dehydrogenase / alcohol dehydrogenase: adhE (RCG22_02340).

Name of this pathway: Tyrosine metabolism - Neobacillus nitrireducens OS1-33
KEGG pathway nnr00350
Class: Metabolism > Amino acid metabolism
